Proteasomal Pup-dependent pathway in Arsenicicoccus cauae

Class: Protein degradation. Proteins placed by automatic annotation (unreviewed entries).

Other members. Genes: pafA (GGG17_05765, A0A6I3IFR6), pup (GGG17_05745, A0A6I3IS22)
